Pathway: Base excision repair - Candidatus Hamiltonella defensa (Acyrthosiphon pisum)
KEGG pathway hde03410
Organism: Candidatus Hamiltonella defensa (Acyrthosiphon pisum) (Prokaryotes > Bacteria > Enterobacteria > Williamhamiltonella)
Projected from a reference pathway through KEGG orthologs, so not all of it need apply to this organism.
Class: Genetic Information Processing > Replication and repair

Base excision repair (BER) is the predominant DNA damage repair pathway for the processing of small base lesions, derived from oxidation and alkylation damages. BER is normally defined as DNA repair initiated by lesion-specific DNA glycosylases and completed by either of the two sub-pathways: short-patch BER where only one nucleotide is replaced and long-patch BER where 2-13 nucleotides are replaced. Each sub-pathway of BER relies on the formation of protein complexes that assemble at the site of the DNA lesion and facilitate repair in a coordinated fashion. This process of complex formation appears to provide an increase in specificity and efficiency to the BER pathway, thereby facilitating the maintenance of genome integrity by preventing the accumulation of highly toxic repair intermediates.

## Genes
  recJ (HDEF_0155): ssDNA exonuclease, 5' --> 3'-specific, Mg-dependent [K07462; EC 3.1.-.-]
  mutY (HDEF_0358): adenine DNA glycosylase [K03575; EC 3.2.2.31]
  ung (HDEF_0455): uracil-DNA-glycosylase [K03648; EC 3.2.2.27]
  xthA (HDEF_0641): exonuclease III [K01142; EC 3.1.11.2]
  ligA (HDEF_0769): DNA ligase [K01972; EC 6.5.1.2]
  polA (HDEF_0863): multifunctional DNA polymerase I: 5'->3' exonuclease (N-terminal); 3'->5' polymerase; 3'->5' exonuclease (C-terminal) [K02335; EC 2.7.7.7]
  mpg_1 (HDEF_1122): 3-methyladenine DNA glycosylase [K03652; EC 3.2.2.21]
  mpg_2 (HDEF_1323): 3-methyladenine DNA glycosylase [K03652; EC 3.2.2.21]
  nth (HDEF_1596): DNA glycosylase and apyrimidinic (AP) lyase (endonuclease III) [K10773; EC 3.2.2.-, 4.2.99.18]
